Organism: Physcomitrium patens
Source: MapMan bin assignment (PLAZA 5.0)

Genes assigned to this bin (3):
- LOC112273596 (ATP-dependent 6-phosphofructokinase 5, chloroplastic)
- LOC112286176 (ATP-dependent 6-phosphofructokinase 5, chloroplastic)
- LOC112288805 (ATP-dependent 6-phosphofructokinase 5, chloroplastic)

MapMan bin: Carbohydrate metabolism > plastidial glycolysis > ATP-dependent phosphofructokinase
Identifier: 3.12.1
Parent bin: Carbohydrate metabolism > plastidial glycolysis
